Wnt signaling and pluripotency
Canis familiaris pathway, WikiPathways WP399
This pathway was inferred from Homo sapiens pathway WP399.gpml (WP399_r137743) with a 97.0% conversion rate.
Classified as: Wnt signaling pathway; Wnt signaling, canonical pathway; pluripotent stem cell

This pathway was adapted from several resources and is designed to provide a theoretical framework to examine Wnt signaling and interacting components in the context of embryonic stem-cell pluripotency and self-renewal. 
A central organizing theme of this pathway is known drug targets that promote self-renewal or pluripotency (BIO and IQ-1) 
and implicated upstream regulators of the core pluripotency transcriptional components (e.g. Nanog).  It is unclear whether all the depicted components participate in this pathway in human embryonic stem cells. 
Interactions and object/gene groups for the pathway exist for the majority of components.

Proteins on this pathway have targeted assays available via the CPTAC Assay Portal.

Steps of the pathway:
- LRRK2 stimulates MAP2K4 (PMID 22539006)
- MAP2K4 stimulates (MAPK10, MAPK9)
- (MAPK10, MAPK9) stimulates [Apoptosis]
- (WNT3A, WNT10B, WNT2B, WNT16, WNT2, WNT9B, WNT5A, WNT1, WNT6, WNT11, WNT3, WNT7A, WNT4, WNT10A, WNT7B, WNT5B) -> (FZD8, FZD10, FZD2, FZD4, FZD9, FZD6, FZD7, FZD3, FZD5, FZD1)
- (FZD8, FZD10, FZD2, FZD4, FZD9, FZD6, FZD7, FZD3, FZD5, FZD1) -> PRKCI:PRKCA:PRKCQ:PRKCB:PRKD1:PRKCZ:PRKCG:PRKCE:PRKCH:PRKCD complex (dashed line)
- (FZD8, FZD10, FZD2, FZD4, FZD9, FZD6, FZD7, FZD3, FZD5, FZD1) -> (DVL2, DVL1, DVL3) (dashed line)
- (DVL2, DVL1, DVL3) -> Cytoskeleton (dashed line)
- (DVL2, DVL1, DVL3) stimulates RACGAP1:RHOA complex
- (DVL2, DVL1, DVL3) -> (PPP2R5E, PPP2R5C) (dashed line)
- (DVL2, DVL1, DVL3) -> FRAT1 (dashed line)
- (DVL2, DVL1, DVL3) -| (AXIN2, AXIN1)
- RACGAP1:RHOA complex stimulates (MAPK10, MAPK9)
- (PPP2R5E, PPP2R5C) -| (AXIN2, AXIN1)
- (AXIN2, AXIN1) <-> APC:GSK3B complex (inhibited by FRAT1)
- (LRP6, LDLR, LRP5) -> (DVL2, DVL1, DVL3) (dashed line)
- BIO -| APC:GSK3B complex
- CSNK1E -> (AXIN2, AXIN1) (dashed line)
- MAP3K7 -> NLK {P}
- NLK {P} -| TCF7:TCF7L2:LEF1:TCF7L1 complex
- TCF7:TCF7L2:LEF1:TCF7L1 complex -| NANOG (this step inhibits ESRRB)
- FBXW2:PAFAH1B1 complex -> CTNNB1 {P}
- CTNNB1 {P} -> CTNNB1 {Ub}
- CTNNB1 {Ub} -> [26S proteasome degradation]
- CTNNB1 -> CTNNB1 {P} (with APC:GSK3B complex)
- CTNNB1 -> TCF7:TCF7L2:LEF1:TCF7L1 complex
- (CTBP1, Groucho, CTBP2) -| TCF7:TCF7L2:LEF1:TCF7L1 complex
- TP53 -| NANOG
- FOXD3 -> NANOG
- CTNND1 -| ZBTB33
- ZBTB33 -| MMP7:JUN:PLAU:PPARD:MYC:CCND1:FOSL1:CCND3:CD44:CCND2 complex
- ZBTB33 -> WNT11
- MMP7:JUN:PLAU:PPARD:MYC:CCND1:FOSL1:CCND3:CD44:CCND2 complex -> Differentiation
- ESRRB -> POU5F1 (LOC481709) (PMID 18957414)
- SOX2:POU5F1 (LOC481709) complex is linked to NANOG
- SOX2:POU5F1 (LOC481709) complex -> NANOG
- SOX2:POU5F1 (LOC481709) complex -> Pluripotency
- CREBBP is linked to TCF7:TCF7L2:LEF1:TCF7L1 complex
- CREBBP -> SOX2
- EP300 is linked to TCF7:TCF7L2:LEF1:TCF7L1 complex (also taking part, side not shown in the drawing: NFYA)
- EP300 -> MMP7:JUN:PLAU:PPARD:MYC:CCND1:FOSL1:CCND3:CD44:CCND2 complex
- IQ-1 -| PPP2R3A
- beta-catenin; Tcf/Lef-1 (EP300) -> Tcf/Lef-1; beta-catenin (CREBBP)
- Tcf/Lef-1; beta-catenin (CREBBP) -> beta-catenin; Tcf/Lef-1 (EP300)

Also drawn, without a connecting line: (NKD1, NKD2)

Gene products (101): FZD8, APC, CTBP1, MMP7, DVL2, CTNNB1, WNT3A, JUN, FZD10, NFYA, PRKCI, ESRRB, WNT10B, PLAU, WNT2B, CREBBP, PPP2CA, PPP2CB, TCF7, TCF7L2, PRKCA, LEF1, SOX2, ZBTB33, RACGAP1, MAPK10, FZD2, WNT16, WNT2, WNT9B, WNT5A, PPP2R1A, TCF7L1, PPARD, EP300, PRKCQ, FBXW2, NLK, PPM1J, WNT1, PRKCB, PRKD1, FOXD3, MYC, WNT6, DVL1, PAFAH1B1, MAP2K4, WNT11, TP53, CCND1, WNT3, PPP2R2B, MAPK9, PPP2R3B, LOC481709, WNT7A, CTBP2, PPP2R1B, PPP2R5E, PRKCZ, LRP6, FZD4, DVL3, PRKCG, FOSL1, AXIN2, FZD9, RHOA, FZD6, NKD1, FZD7, NKD2, FRAT1, AXIN1, NANOG, PPP2R5C, GSK3B, WNT4, PPP2R2A, CSNK1E, PPP2R2C, FZD3, CTNND1, WNT10A, LDLR, MAP3K7, PRKCE, FZD5, CCND3, PPP2R3A, PRKCH, CD44, WNT7B, WNT5B, FZD1, PRKCD, PTPA, LRP5, CCND2, LRRK2

Small molecules: IQ-1, BIO

Linked pathways: 26S proteasome degradation; Apoptosis
Diagram labels: Protein kinase C; Wnt receptors; Frizzled ligands; Recruitment to unknown ubiquitin conjugating enzyme; Stabilized beta-catenin; Phosphorylated beta-catenin; Ubiquitin Tagged beta-catenin; Nucleus; PP2A
Notes on components:
- WNT11: Non-canonical Wnt signaling enhances differentiation of human circulating progenitor cells to cardiomyogenic cells. PMID: 15701629
Literature for components:
- IQ-1: PMID 17372190
- BIO: PMID 16881513
References:
- Kegg version of this pathway http://www.genome.jp/kegg/pathway/hsa/hsa04310.html. KEGG Pathway hsa04310
- Zhang X et al. . PMID 18957414
- Chen CY et al. (2012) (G2019S) LRRK2 activates MKK4-JNK pathway and causes degeneration of SN dopaminergic neurons in a transgenic mouse model of PD. Cell Death Differ. PMID 22539006
- Sato N et al. (2006) Manipulation of self-renewal in human embryonic stem cells through a novel pharmacological GSK-3 inhibitor. Methods Mol Biol. PMID 16881513
- Miyabayashi T et al. (2007) Wnt/beta-catenin/CBP signaling maintains long-term murine embryonic stem cell pluripotency. Proc Natl Acad Sci U S A. PMID 17372190
- Yi F et al. (2008) Tcf3 functions as a steady-state limiter of transcriptional programs of mouse embryonic stem cell self-renewal. Stem Cells. PMID 18483421